L-rhamnose metabolism in Sphingobium scionense

Class: Carbohydrate metabolism. Proteins placed by automatic annotation (unreviewed entries).

Member: L-rhamnose mutarotase (EC 5.1.3.32). Genes: rhaM (GGQ90_004756, A0A7W6PZE0)
  alpha-L-rhamnose = beta-L-rhamnose [RHEA:25584]
